L-isoleucine biosynthesis in Bergeyella cardium

Class: Amino-acid biosynthesis. Proteins placed by automatic annotation (unreviewed entries).

Sub-pathway: L-isoleucine from 2-oxobutanoate
Step 4 of 4: branched-chain-amino-acid transaminase (EC 2.6.1.42). Genes: DBX24_07945 (A0A6P1QXS8)
  L-isoleucine + 2-oxoglutarate = (S)-3-methyl-2-oxopentanoate + L-glutamate [RHEA:24801]
  L-valine + 2-oxoglutarate = 3-methyl-2-oxobutanoate + L-glutamate [RHEA:24813]
  L-leucine + 2-oxoglutarate = 4-methyl-2-oxopentanoate + L-glutamate [RHEA:18321]
